EMBL GEMs Pseudonocardia acaciae DSM 45401: Transport, Outer Membrane Porin
Organism: Pseudonocardia acaciae DSM 45401
66 reactions and 1 gene.
The model file names no subsystems; reactions are grouped by the subsystem or pathway that their identifiers have in BiGG, VMH, KEGG or MetaCyc, so a group may be only a fragment of its pathway.

1. 3 hydroxyphenylacetic acid transport via diffusion extracellular to periplasm
   3 Hydroxyphenylacetic acid [extracellular space] ⇌ 3 Hydroxyphenylacetic acid [periplasm]
   Genes: WP_028923250.1

2. 5-Dehydro-D-gluconate transport via diffusion (extracellular to periplasm)
   5-Dehydro-D-gluconate [extracellular space] ⇌ 5-Dehydro-D-gluconate [periplasm]

3. 4-aminobutyrate transport via diffusion (extracellular to periplasm)
   4-Aminobutanoate [extracellular space] ⇌ 4-Aminobutanoate [periplasm]

4. Alpha-ketoglutarate transport via diffusion (extracellular to periplasm)
   2-Oxoglutarate [extracellular space] ⇌ 2-Oxoglutarate [periplasm]

5. L-alanine transport via diffusion (extracellular to periplasm)
   L-Alanine [extracellular space] ⇌ L-Alanine [periplasm]

6. Allantoin transport via diffusion (extracellular to periplasm)
   Allantoin [extracellular space] ⇌ Allantoin [periplasm]

7. Arsenite transport via diffusion (extracellular to periplasm)
   Arsenite [extracellular space] ⇌ Arsenite [periplasm]

8. Beta-alanine transport via diffusion (extracellular to periplasm)
   Beta-Alanine [extracellular space] ⇌ Beta-Alanine [periplasm]

9. Butanesulfonate transport via diffusion (extracellular to periplasm)
   Butanesulfonate [extracellular space] ⇌ Butanesulfonate [periplasm]

10. Calcium (Ca+2) transport via diffusion (extracellular to periplasm), EC 3.6.3.8
   Calcium [extracellular space] ⇌ Calcium [periplasm]

11. Cadmium (Cd+2) transport via diffusion (extracellular to periplasm)
   Cadmium [extracellular space] ⇌ Cadmium [periplasm]

12. Choline transport via diffusion (extracellular to periplasm)
   Choline [extracellular space] ⇌ Choline [periplasm]

13. L-carnitine transport via diffusion (extracellular to periplasm)
   L-Carnitine [extracellular space] ⇌ L-Carnitine [periplasm]

14. D-arabinose transport via diffusion (extracellular to periplasm)
   D Arabinose [extracellular space] ⇌ D Arabinose [periplasm]
   Genes: WP_028923250.1

15. Decanoate transport via diffusion (extracellular to periplasm)
   Decanoate (n-C10:0) [extracellular space] ⇌ Decanoate (n-C10:0) [periplasm]

16. D-lactate transport via diffusion (extracellular to periplasm)
   D-Lactate [extracellular space] ⇌ D-Lactate [periplasm]

17. D-serine transport via diffusion (extracellular to periplasm)
   D-Serine [extracellular space] ⇌ D-Serine [periplasm]

18. Ethanesulfonate transport via diffusion (extracellular to periplasm)
   Ethanesulfonate [extracellular space] ⇌ Ethanesulfonate [periplasm]

19. Iron (II) transport via diffusion (extracellular to periplasm)
   Fe2+ [extracellular space] ⇌ Fe2+ [periplasm]

20. D-fructose transport via diffusion (extracellular to periplasm)
   D-Fructose [extracellular space] ⇌ D-Fructose [periplasm]

21. Fumarate transport via diffusion (extracellular to periplasm)
   Fumarate [extracellular space] ⇌ Fumarate [periplasm]

22. Glycero-3-phosphoethanolamine transport via diffusion (extracellular to periplasm)
   Sn-Glycero-3-phosphoethanolamine [extracellular space] ⇌ Sn-Glycero-3-phosphoethanolamine [periplasm]

23. L-galactonate transport via diffusion (extracellular to periplasm)
   L-Galactonate [extracellular space] ⇌ L-Galactonate [periplasm]

24. D-galactarte transport via diffusion (extracellular to periplasm)
   D-Galactarate [extracellular space] ⇌ D-Galactarate [periplasm]

25. D-glucarate transport via diffusion (extracellular to periplasm)
   D-Glucarate [extracellular space] ⇌ D-Glucarate [periplasm]

26. Glucose transport via diffusion (extracellular to periplasm)
   D-Glucose [extracellular space] ⇌ D-Glucose [periplasm]

27. L-glutamine transport via diffusion (extracellular to periplasm)
   L-Glutamine [extracellular space] ⇌ L-Glutamine [periplasm]

28. Glycine betaine transport via diffusion (extracellular to periplasm)
   Glycine betaine [extracellular space] ⇌ Glycine betaine [periplasm]

29. D-glycerate transport via diffusion (extracellular to periplasm)
   (R)-Glycerate [extracellular space] ⇌ (R)-Glycerate [periplasm]

30. Glycine transport via diffusion (extracellular to periplasm)
   Glycine [extracellular space] ⇌ Glycine [periplasm]

31. H2O transport via diffusion (extracellular to periplasm)
   H2O [extracellular space] ⇌ H2O [periplasm]
   Genes: none (spontaneous)

32. Citrate transport via diffusion extracellular to periplasm
   Isocitrate [extracellular space] ⇌ Isocitrate [periplasm]

33. L-idonate transport via diffusion (extracellular to periplasm)
   L-Idonate [extracellular space] ⇌ L-Idonate [periplasm]

34. L-isoleucine transport via diffusion (extracellular to periplasm)
   L-Isoleucine [extracellular space] ⇌ L-Isoleucine [periplasm]

35. Isethionate transport via diffusion (extracellular to periplasm)
   Isethionic acid [extracellular space] ⇌ Isethionic acid [periplasm]

36. L-leucine transport via diffusion (extracellular to periplasm)
   L-Leucine [extracellular space] ⇌ L-Leucine [periplasm]

37. L-lactate transport via diffusion (extracellular to periplasm)
   L-Lactate [extracellular space] ⇌ L-Lactate [periplasm]

38. D-Malate transport via diffusion (extracellular to periplasm)
   D-Malate [extracellular space] ⇌ D-Malate [periplasm]

39. Malate transport via diffusion (extracellular to periplasm)
   L-Malate [extracellular space] ⇌ L-Malate [periplasm]

40. Magnesium (Mg+2) transport via diffusion (extracellular to periplasm)
   Magnesium [extracellular space] ⇌ Magnesium [periplasm]

41. Manganese (Mn+2) transport via diffusion (extracellular to periplasm)
   Mn2+ [extracellular space] ⇌ Mn2+ [periplasm]

42. Nitrious oxide transport via diffusion (extracellular to periplasm)
   Nitrous oxide [extracellular space] ⇌ Nitrous oxide [periplasm]

43. Ammonia transport via diffusion (extracellular to periplasm)
   Ammonium [extracellular space] ⇌ Ammonium [periplasm]
   Genes: none (spontaneous)

44. Nickel transport via diffusion (extracellular to periplasm)
   Nickel [extracellular space] ⇌ Nickel [periplasm]

45. Nitric oxide transport via diffusion (extracellular to periplasm)
   Nitric oxide [extracellular space] ⇌ Nitric oxide [periplasm]

46. Oxaloacetate transport via diffusion extracellular to periplasm, EC 5.3.2.2
   Oxaloacetate [extracellular space] ⇌ Oxaloacetate [periplasm]

47. Octanoate transport via diffusion (extracellular to periplasm)
   Octanoate (n-C8:0) [extracellular space] ⇌ Octanoate (n-C8:0) [periplasm]

48. Orotate transport via diffusion (extracellular to periplasm)
   Orotate [extracellular space] ⇌ Orotate [periplasm]

49. L-phenylalanine transport via diffusion (extracellular to periplasm)
   L-Phenylalanine [extracellular space] ⇌ L-Phenylalanine [periplasm]

50. Phosphate transport via diffusion (extracellular to periplasm)
   Phosphate [extracellular space] ⇌ Phosphate [periplasm]

51. Propionate transport via diffusion
   Propionate (n-C3:0) [extracellular space] ⇌ Propionate (n-C3:0) [periplasm]

52. L-Prolinylglycine transport via diffusion (extracellular to periplasm)
   L-Prolinylglycine [extracellular space] ⇌ L-Prolinylglycine [periplasm]

53. Pyridoxamine transport via diffusion (extracellular)
   Pyridoxamine [extracellular space] ⇌ Pyridoxamine [periplasm]

54. Ribose transport via diffusion (extracellular to periplasm)
   D-Ribose [extracellular space] ⇌ D-Ribose [periplasm]

55. Salicin transport transport via diffusion extracellular to periplasm
   Salicin [extracellular space] ⇌ Salicin [periplasm]
   Genes: WP_028923250.1

56. Shikimate transport via diffusion (extracellular to periplasm)
   Shikimate [extracellular space] ⇌ Shikimate [periplasm]

57. Spermidine transport via diffusion (extracellular to periplasm)
   Spermidine [extracellular space] ⇌ Spermidine [periplasm]

58. Succinate transport via diffusion (extracellular to periplasm)
   Succinate [extracellular space] ⇌ Succinate [periplasm]

59. Sulfoaceate transport via diffusion (extracellular to periplasm)
   Sulfoacetate [extracellular space] ⇌ Sulfoacetate [periplasm]

60. D-tartrate transport via diffusion (extracellular to periplasm)
   D-tartrate [extracellular space] ⇌ D-tartrate [periplasm]

61. L-tryptophan transport via diffusion (extracellular to periplasm)
   L-Tryptophan [extracellular space] ⇌ L-Tryptophan [periplasm]

62. Uracil transport via diffusion (extracellular to periplasm)
   Uracil [extracellular space] ⇌ Uracil [periplasm]

63. L-valine transport via diffusion (extracellular to periplasm)
   L-Valine [extracellular space] ⇌ L-Valine [periplasm]

64. D-xylose transport via diffusion (extracellular to periplasm)
   D-Xylose [extracellular space] ⇌ D-Xylose [periplasm]

65. L-xylulose transport via diffusion (extracellular to periplasm)
   L-Xylulose [extracellular space] ⇌ L-Xylulose [periplasm]

66. Zinc (Zn+2) transport via diffusion (extracellular to periplasm)
   Zinc [extracellular space] ⇌ Zinc [periplasm]